# Bladder cancer - Castor canadensis (American beaver)
KEGG pathway ccan05219
Organism: Castor canadensis (American beaver) (Eukaryotes > Animals > Mammals > Rodents)
Genes are placed on KEGG's reference pathway by orthology. The organism may not use every step.
Class: Human Diseases > Cancer: specific types

[Interactions and regulation (reference wiring, genes placed by orthology)]
* Hras activates Braf group (Braf, Raf1, Araf, 109682021 [BRAF]).
* Braf group activates Map2k1/Map2k2 by phosphorylation.
* Map2k1/Map2k2 activates Mapk3/Mapk1 by phosphorylation.
* Mapk3/Mapk1 activates Rps6ka5 by phosphorylation.
* Fgfr3 acts indirectly on Hras/Kras/Nras.
* Hras/Kras/Nras activates Braf group.
* Rassf1 has lost its interaction with Hras/Kras/Nras.
* Dapk2 group (Dapk2, Dapk3, Dapk1, 109676841 [DAPK]) has lost its interaction with Mapk3/Mapk1.
* 109701107 [CDKN2A] has lost its interaction with Mdm2.
* Mdm2 inhibits Tp53.
* Cdkn1a has lost its interaction with the complex of Cdk4 + Ccnd1.
* The complex of Cdk4 + Ccnd1 phosphorylates Rb1.
* 109701107 [CDKN2A] has lost its interaction with the complex of Cdk4 + Ccnd1.
* E2f1 group (E2f1, E2f2, E2f3, 109693815 [transcription factor E2F2]) dissociates from Rb1.
* Egf activates Erbb2 and Egfr.

[Genes]
* Tymp (109697504): thymidine phosphorylase [K00758; EC 2.4.2.4]
* Mmp1 (109689286): interstitial collagenase isoform X1 [K01388; EC 3.4.24.7]
* Mmp2 (109690723): 72 kDa type IV collagenase [K01398; EC 3.4.24.24]
* Mmp9 (109689278): matrix metalloproteinase-9 isoform X1 [K01403; EC 3.4.24.35]
* Cdk4 (109686224): cyclin-dependent kinase 4 [K02089; EC 2.7.11.22]
* Hras (109698042): GTPase HRas isoform X1 [K02833]
* Egf (109700925): LOW QUALITY PROTEIN: pro-epidermal growth factor [K04357]
* Egfr (109693753): epidermal growth factor receptor isoform X1 [K04361; EC 2.7.10.1]
* 109682021: serine\/threonine-protein kinase B-raf isoform X1 [K04365; EC 2.7.11.1]
* Braf (109698982): LOW QUALITY PROTEIN: serine\/threonine-protein kinase B-raf-like [K04365; EC 2.7.11.1]
* Raf1 (109694940): RAF proto-oncogene serine/threonine-protein kinase isoform X1 [K04366; EC 2.7.11.1]
* Map2k1 (109687824): dual specificity mitogen-activated protein kinase kinase 1 isoform X1 [K04368; EC 2.7.12.2]
* Map2k2 (109687808): dual specificity mitogen-activated protein kinase kinase 2 isoform X1 [K04369; EC 2.7.12.2]
* Mapk3 (109683259): mitogen-activated protein kinase 3 [K04371; EC 2.7.11.24]
* Mapk1 (109684381): mitogen-activated protein kinase 1 isoform X1 [K04371; EC 2.7.11.24]
* Myc (109699943): myc proto-oncogene protein [K04377]
* Rps6ka5 (109699395): ribosomal protein S6 kinase alpha-5 isoform X1 [K04445; EC 2.7.11.1]
* Tp53 (109674834): cellular tumor antigen p53 isoform X1 [K04451]
* Ccnd1 (109696351): G1/S-specific cyclin-D1 [K04503]
* Erbb2 (109693877): receptor tyrosine-protein kinase erbB-2 [K05083; EC 2.7.10.1]
* Fgfr3 (109695016): fibroblast growth factor receptor 3 isoform X1 [K05094; EC 2.7.10.1]
* Vegfa (109682127): vascular endothelial growth factor A isoform X1 [K05448]
* Cdh1 (109693763): cadherin-1 isoform X1 [K05689]
* Src (109702281): proto-oncogene tyrosine-protein kinase Src [K05704; EC 2.7.10.2]
* Rb1 (109691094): retinoblastoma-associated protein isoform X1 [K06618]
* E2f3 (109697329): transcription factor E2F3 isoform X1 [K06620]
* 109701107: cyclin-dependent kinase inhibitor 2A [K06621]
* Cdkn1a (109696503): cyclin-dependent kinase inhibitor 1 [K06625]
* Mdm2 (109693333): E3 ubiquitin-protein ligase Mdm2 [K06643; EC 2.3.2.27]
* Kras (109687060): GTPase KRas [K07827]
* Nras (109696062): GTPase NRas [K07828]
* Hbegf (109682066): LOW QUALITY PROTEIN: proheparin-binding EGF-like growth factor [K08523]
* Dapk2 (109676827): death-associated protein kinase 2 isoform X1 [K08803; EC 2.7.11.1]
* 109676841: LOW QUALITY PROTEIN: death-associated protein kinase 1-like [K08803; EC 2.7.11.1]
* Dapk3 (109687804): death-associated protein kinase 3 [K08803; EC 2.7.11.1]
* Dapk1 (109687921): death-associated protein kinase 1 isoform X1 [K08803; EC 2.7.11.1]
* Araf (109696670): serine/threonine-protein kinase A-Raf [K08845; EC 2.7.11.1]
* 109693815: transcription factor E2F2 [K09389]
* E2f2 (109693824): transcription factor E2F2 [K09389]
* Rassf1 (109693231): ras association domain-containing protein 1 isoform X1 [K09850]
* Cxcl8 (109691927): interleukin-8 [K10030]
* Thbs1 (109700113): thrombospondin-1 [K16857]
* E2f1 (109690765): LOW QUALITY PROTEIN: transcription factor E2F1 [K17454]
* Upk3a (109688844): uroplakin-3a [K19520]
